Pathway: Cell adhesion molecules - Harpia harpyja (harpy eagle)
KEGG pathway hhar04514
Organism: Harpia harpyja (harpy eagle) (Eukaryotes > Animals > Birds > Accipitriformes)
The steps and any description are KEGG's general ones. This genome's genes are matched to them by orthology.
Only part of this genome's gene assignments is listed here.
Class: Environmental Information Processing > Signaling molecules and interaction

[Interactions and regulation (reference wiring, genes placed by orthology)]
* CD58 activates CD2.
* CLDN34 group (CLDN34, CLDN7, CLDN25, CLDN20, CLDN10, CLDN19, CLDN14, CLDN5, CLDN12, CLDN1, CLDN18, CLDN16, CLDN11, CLDN23, CLDN2, 128139072 [CLDN], 128144149 [CLDN], 128144952 [CLDN], 128145003 [CLDN], 128149037 [CLDN], 128149480 [CLDN], 128149481 [CLDN], 128149611 [CLDN], 128152551 [CLDN]) binds CLDN34 group.
* OCLN binds OCLN.
* F11R binds F11R and the complex of ITGB2 + ITGAL.
* NECTIN3 binds NECTIN1.
* 128144742 [CD80] activates CD28, CTLA4 and 128137374 [PDL1].
* CD86 activates CD28 and CTLA4.
* ICOSLG activates 128144551 [ICOS], CD28 and CTLA4.
* VSIR activates IGSF11.
* 128137374 [PDL1] activates 128144742 [CD80].
* 128135845 [MHC1] group (128135845 [MHC1], 128135847 [MHC1], 128135848 [MHC1], 128135849 [MHC1], 128135850 [MHC1], 128135852 [MHC1]) activates CD8A/CD8B.
* F11R binds JAM2 and JAM3.
* JAM3 binds JAM2 and JAM3.
* JAM2 binds JAM2 and JAM3.
* ESAM binds ESAM.
* CDH5 binds CDH5.
* JAM3 binds ITGB2.
* CDH2 activates CDH2.
* 128138002 [L1CAM] binds NCAM1/NCAM2 and 128138002 [L1CAM].
* NCAM1/NCAM2 binds NCAM1/NCAM2.
* CADM1 binds CADM1.
* NEGR1 binds NEGR1.
* NFASC binds the complex of CNTNAP1 + CNTN1.
* CNTN2 binds the complex of CNTNAP2 + CNTN2.
* NECTIN1 activates NECTIN1.
* CDH1 activates CDH1.
* 128135887 [MHC2]/128135889 [MHC2] activates CD4.
* 128137374 [PDL1] activates PDCD1.
* CD40 binds CD40LG.
* PECAM1 binds PECAM1.
* CD99/CD99L2 binds CD99/CD99L2.
* The complex of ITGA9 + ITGB1 activates VCAM1.
* VCAM1 binds ITGA4.
* JAM2 binds the complex of ITGB1 + ITGA4.
* The complex of ITGB1 + ITGA4 activates VCAM1.
* LRRC4C activates NTNG1.
* MPZ binds MPZ.
* CDH1 binds CDH1.
* CDH2 binds CDH2.
* 128137805 [PDCD1LG2] activates PDCD1.
* ALCAM binds CD6.
* CD40LG activates CD40.
* CD28 activates 128144742 [CD80].
* CD58 binds CD2.
* JAM3 binds ITGB2.
* 128148265 [SELP] binds SELPLG.
* SELPLG activates 128148265 [SELP] and SELE.
* SELE binds GLG1.
* MADCAM1 binds ITGA4.
* NRXN3/NRXN1/128138047 [NRXN] activates NLGN4X/NLGN1/NLGN3.
* PTPRS binds SLITRK1 group (SLITRK1, SLITRK2, SLITRK5, SLITRK6).
* PTPRD binds SLITRK3.
* PECAM1 activates PECAM1.
* CNTN1 activates NRCAM.
* NCAM1/NCAM2 activates NCAM1/NCAM2.
* CADM3 binds CADM3.
* PTPRM binds PTPRM.
* NFASC binds the complex of CNTNAP1 + CNTN1.
* CDH3 binds CDH3.
* 128141643 [JAML] binds CXADR.
* 128138002 [L1CAM] activates 128138002 [L1CAM].
* CNTN2 binds CNTN2 and 128138002 [L1CAM].
* CNTN2 binds the complex of CNTNAP2 + CNTN2.
* CDH4 activates CDH4.
* CDH15 binds CDH15.

[Genes]
* CD40 (128139752): tumor necrosis factor receptor superfamily member 5 [K03160]
* CD40LG (128154030): tumor necrosis factor ligand superfamily member 5 [K03161]
* 128144742: CD80 antigen [K05412]
* CD86 (128145253): CD86 antigen [K05413]
* CDH1 (128145790): cadherin 1, type 1, E-cadherin [K05689]
* PTPRM (128141868): receptor-type tyrosine-protein phosphatase mu [K05693; EC 3.1.3.48]
* PTPRF (128147787): receptor-type tyrosine-protein phosphatase F [K05695; EC 3.1.3.48]
* ITGAL (128136016): integrin alpha L [K05718]
* ITGB1 (128150066): integrin beta 1 [K05719]
* NECTIN1 (128141590): poliovirus receptor-related protein 1 [K06081]
* CLDN34 (128135245): claudin [K06087]
* CLDN7 (128135982): claudin [K06087]
* 128139072: claudin [K06087]
* CLDN25 (128140283): claudin [K06087]
* CLDN20 (128140596): claudin [K06087]
* CLDN10 (128141084): claudin [K06087]
* 128144149: claudin [K06087]
* CLDN19 (128144557): claudin [K06087]
* 128144952: claudin [K06087]
* 128145003: claudin [K06087]
* CLDN14 (128145038): claudin [K06087]
* CLDN5 (128146237): claudin [K06087]
* CLDN12 (128148609): claudin [K06087]
* 128149037: claudin [K06087]
* CLDN1 (128149312): claudin [K06087]
* CLDN18 (128149378): claudin [K06087]
* CLDN16 (128149457): claudin [K06087]
* 128149480: claudin [K06087]
* 128149481: claudin [K06087]
* CLDN11 (128149488): claudin [K06087]
* 128149611: claudin [K06087]
* CLDN23 (128152497): claudin [K06087]
* 128152551: claudin [K06087]
* CLDN2 (128153942): claudin [K06087]
* OCLN (128148193): occludin [K06088]
* F11R (128145580): junctional adhesion molecule 1 [K06089]
* SDC1 (128151950): syndecan 1 [K06257]
* CD2 (128145250): T-cell surface glycoprotein CD2 [K06449]
* CD4 (128145270): T-cell surface glycoprotein CD4 [K06454]
* CD6 (128153091): T-cell surface glycoprotein CD6 [K06456]
* CD8A (128138964): T-cell surface glycoprotein CD8 alpha chain [K06458]
* CD8B (128152677): T-cell surface glycoprotein CD8 beta chain [K06459]
* ITGB2 (128144355): integrin beta 2 [K06464]
* CD28 (128144569): CD28 antigen [K06470]
* PECAM1 (128151392): platelet/endothelial cell adhesion molecule [K06471]
* CD34 (128154675): CD34 antigen [K06474]
* PTPRC (128147751): receptor-type tyrosine-protein phosphatase C [K06478; EC 3.1.3.48]
* ITGA4 (128143779): integrin alpha 4 [K06483]
* ITGA6 (128143839): integrin alpha 6 [K06485]
* ITGAV (128144562): integrin alpha V [K06487]
* NCAM1 (128141628): (RefSeq) neural cell adhesion molecule 1 isoform X1 [K06491]
* NCAM2 (128145057): (RefSeq) neural cell adhesion molecule 2 [K06491]
* CD58 (128144872): (RefSeq) lymphocyte function-associated antigen 3 isoform X1 [K06492]
* SELE (128148427): selectin, endothelial cell [K06494]
* 128148265: selectin, platelet [K06496]
* CD99 (128135188): CD99 antigen [K06520]
* CD99L2 (128154061): CD99 antigen [K06520]
* VCAM1 (128148429): vascular cell adhesion molecule 1 [K06527]
* CDH5 (128146160): cadherin 5, type 2, VE-cadherin [K06533]
* CTLA4 (128144194): cytotoxic T-lymphocyte-associated protein 4 [K06538]
* SELPLG (128146583): selectin P ligand [K06544]
* ALCAM (128144931): activated leukocyte cell adhesion molecule [K06547]
* SIGLEC1 (128139022): sialoadhesin [K06548]
* 128138002: L1 cell adhesion molecule [K06550]
* ITGA8 (128148847): integrin alpha 8 [K06584]
* ITGA9 (128145872): integrin alpha 9 [K06585]
* ITGB8 (128147646): integrin beta 8 [K06591]
* NECTIN3 (128144977): poliovirus receptor-related protein 3 [K06592]
* 128137805: programmed cell death 1 ligand 2 [K06708]
* ICOSLG (128145155): inducible T-cell co-stimulator ligand [K06710]
* 128144551: inducible T-cell co-stimulator [K06713]
* JAM2 (128145295): junctional adhesion molecule 2 [K06735]
* CDH2 (128142072): cadherin 2, type 1, N-cadherin [K06736]
* PDCD1 (128149172): programmed cell death protein 1 [K06744]
* 128137374: programmed cell death 1 ligand 1 [K06745]
* CD276 (128151387): immune costimulatory protein B7-H3 [K06746]
* VTCN1 (128145310): immune costimulatory protein B7-H4 [K06747]
* 128135845: class I histocompatibility antigen, F10 alpha chain-like [K06751]
* 128135847: class I histocompatibility antigen, F10 alpha chain-like isoform X1 [K06751]
* 128135848: class I histocompatibility antigen, F10 alpha chain-like isoform X1 [K06751]
* 128135849: class I histocompatibility antigen, F10 alpha chain-like [K06751]
* 128135850: class I histocompatibility antigen, F10 alpha chain-like isoform X1 [K06751]
* 128135852: class I histocompatibility antigen, F10 alpha chain-like isoform X1 [K06751]
* 128135887: class II histocompatibility antigen, B-L beta chain-like [K06752]
* 128135889: class II histocompatibility antigen, B-L beta chain-like [K06752]
* NRCAM (128142801): neuronal cell adhesion molecule [K06756]
* NFASC (128154255): neurofascin [K06757]
* CNTN1 (128143044): (RefSeq) contactin-1 [K06759]
* CNTN2 (128154450): (RefSeq) contactin-2 [K06760]
* NEO1 (128150817): neogenin [K06766]
* MPZ (128146588): myelin protein zero [K06770]
* NEGR1 (128148212): neuronal growth regulator 1 [K06775]
* PTPRD (128136395): receptor-type tyrosine-protein phosphatase delta [K06777; EC 3.1.3.48]
* PTPRS (128147687): receptor-type tyrosine-protein phosphatase S [K06778; EC 3.1.3.48]
* MADCAM1 (128148045): mucosal vascular addressin cell adhesion molecule 1 [K06779]
* CADM3 (128145778): cell adhesion molecule 3 [K06780]
* CADM1 (128141665): cell adhesion molecule 1 [K06781]
* JAM3 (128141550): junctional adhesion molecule 3 [K06785]
* ESAM (128141503): endothelial cell adhesion molecule [K06787]
* CXADR (128144967): coxsackievirus and adenovirus receptor [K06788]
* IGSF11 (128145140): immunoglobulin superfamily, member 11 [K06791]
* VCAN (128136767): versican core protein [K06793]
* CDH3 (128146083): cadherin 3, type 1, P-cadherin [K06796]
* CDH4 (128141470): cadherin 4, type 1, R-cadherin [K06797]
* CDH15 (128145359): cadherin 15, M-cadherin [K06809]
* GLG1 (128145609): Golgi apparatus protein 1 [K06816]
* 128138047: neurexin [K07377]
* NRXN3 (128139851): neurexin [K07377]
* NRXN1 (128150071): neurexin [K07377]
* NLGN4X (128135223): neuroligin [K07378]
* NLGN1 (128149284): neuroligin [K07378]
* NLGN3 (128153745): neuroligin [K07378]
* CNTNAP1 (128140980): contactin associated protein 1 [K07379]
* CNTNAP2 (128145327): contactin associated protein-like 2 [K07380]
* NTNG1 (128147897): netrin-G1 [K07522]
* LRRC4C (128139471): netrin-G1 ligand [K07523]
* SDC3 (128152755): syndecan 3 [K16337]
* SDC4 (128142764): syndecan 4 [K16338]
* NTNG2 (128154627): netrin-G2 [K16359]
* VSIR (128146913): V-type immunoglobulin domain-containing suppressor of T-cell activation [K23268]
* SLITRK1 (128141361): SLIT and NTRK-like protein 1 [K25832]
* SLITRK2 (128153955): SLIT and NTRK-like protein 2 [K25833]
* SLITRK3 (128149045): SLIT and NTRK-like protein 3 [K25834]
* SLITRK5 (128141338): SLIT and NTRK-like protein 5 [K25836]
* SLITRK6 (128141295): SLIT and NTRK-like protein 6 [K25837]
* 128141643: junctional adhesion molecule-like [K28137]
